Organism: Brassica rapa ssp. Pekinensis
Source: ChinesecabbageCyc enzyme list, placed on PMN pathways by enzyme name (computationally predicted pathway/genome database)

Steps:
1. acrolein + NADPH + H+ <=> allyl alcohol + NADP+ (EC 1.1.1.54)
   enzyme: acrolein aldehyde reductase, encoded by BRAA03G019630.3.5C, BRAA03G019640.3.5C, BRAA09G046710.3.5C, BRAA05G007590.3.5C, BRAA05G007600.3.5C, BRAA05G007620.3.5C, BRAA05G007630.3.5C, BRAA06G026990.3.5C, BRAA02G045540.3.5C
2. acrolein + NADPH + H+ => 1-propanal + NADP+ (EC 1.3.1)
   enzyme: acrolein reductase, encoded by BRAA09G041200.3.5C
3. H+ + methylglyoxal + NADPH => hydroxyacetone + NADP+ (EC 1.1.1.21)
   enzyme: methylglyoxal reductase, encoded by BRAA03G019630.3.5C, BRAA03G019640.3.5C, BRAA04G009500.3.5C, BRAA09G046710.3.5C, BRAA05G007590.3.5C, BRAA05G007600.3.5C, BRAA05G007620.3.5C, BRAA05G007630.3.5C, BRAA05G007640.3.5C, BRAA10G000220.3.5C, BRAA05G041060.3.5C, BRAA05G043370.3.5C, BRAA10G021990.3.5C, BRAA06G026990.3.5C, BRAA01G027000.3.5C, BRAA01G044520.3.5C, BRAA02G045540.3.5C
4. (Z)-3-hexanal + NADPH + H+ => (Z)-hex-3-en-ol + NADP+ (EC 1.1.1)
   enzyme: cis-3-hexenal reducatase, encoded by BRAA04G009500.3.5C, BRAA05G041060.3.5C, BRAA05G043370.3.5C, BRAA10G021990.3.5C, BRAA01G027000.3.5C, BRAA01G044520.3.5C
5. (E)-2-hexenal + NADPH + H+ => (E)-2-hexenol + NADP+ (EC 1.1.1.2)
   enzyme: trans-2-hexenal reductase, encoded by BRAA03G019630.3.5C, BRAA03G019640.3.5C, BRAA04G009500.3.5C, BRAA09G046710.3.5C, BRAA05G007590.3.5C, BRAA05G007600.3.5C, BRAA05G007620.3.5C, BRAA05G007630.3.5C, BRAA10G000220.3.5C, BRAA05G041060.3.5C, BRAA05G043370.3.5C, BRAA10G021990.3.5C, BRAA06G026990.3.5C, BRAA01G027000.3.5C, BRAA01G044520.3.5C, BRAA02G045540.3.5C
6. (E)-2-pentenal + NADPH + H+ => (E)-2-pentenol + NADP+ (EC 1.1.1)
   enzyme: trans-2-pentenal reductase, encoded by BRAA03G019630.3.5C, BRAA03G019640.3.5C, BRAA04G009500.3.5C, BRAA09G046710.3.5C, BRAA05G007590.3.5C, BRAA05G007600.3.5C, BRAA05G007620.3.5C, BRAA05G007630.3.5C, BRAA10G000220.3.5C, BRAA05G041060.3.5C, BRAA05G043370.3.5C, BRAA10G021990.3.5C, BRAA06G026990.3.5C, BRAA01G027000.3.5C, BRAA01G044520.3.5C, BRAA02G045540.3.5C
7. trans-4-hexen-3-one + NADPH + H+ => hexan-3-one + NADP+ (EC 1.3.1)
   enzyme: trans-4-hexen-3-one reductase, encoded by BRAA09G041200.3.5C
8. pent-1-en-3-one + NADPH + H+ => 1-pentan-3-one + NADP+ (EC 1.3.1)
   enzyme: 1-penten-3-one reductase, encoded by BRAA09G041200.3.5C
9. but-1-en-3-one + NADPH + H+ => butan-2-one + NADP+ (EC 1.3.1)
   enzyme: but-1-en-3-one reductase, encoded by BRAA09G041200.3.5C
10. (Z)-but-2-enal + NADPH + H+ => 1-butanal + NADP+ (EC 1.3.1)
   enzyme: crotonaldehyde redutase, encoded by BRAA09G041200.3.5C

Genes (18): BRAA03G019630.3.5C, BRAA03G019640.3.5C, BRAA09G046710.3.5C, BRAA05G007590.3.5C, BRAA05G007600.3.5C, BRAA05G007620.3.5C, BRAA05G007630.3.5C, BRAA06G026990.3.5C, BRAA02G045540.3.5C, BRAA09G041200.3.5C, BRAA04G009500.3.5C, BRAA05G007640.3.5C, BRAA10G000220.3.5C, BRAA05G041060.3.5C, BRAA05G043370.3.5C, BRAA10G021990.3.5C, BRAA01G027000.3.5C, BRAA01G044520.3.5C

This is the pathway detoxification of reactive carbonyls in chloroplasts

Identifier: PWY-6786
Synonyms: detoxification of small reactive electrophile species in chloroplasts
Pathway class: Metabolic Clusters; Detoxification
Linked pathways: (Z)-3-hexanal -> lipid peroxidation; (E)-2-pentenal -> lipid peroxidation; pent-1-en-3-one -> lipid peroxidation; (E)-2-hexenal -> lipd peroxidation; trans-4-hexen-3-one -> lipid peroxidation; but-1-en-3-one -> lipid peroxidation; (Z)-but-2-enal -> lipid peroxidation; acrolein -> lipid peroxidation
Evidence in the reference record: author statement, experimental
References: PMID 21169366, 19616008

Summary (from the reference record of this pathway):
General Background Oxidative stress in plants often occurs in response to biotic and abiotic stresses. The reactive oxygen species that form under oxidative stress can damage numerous biomolecules, including proteins and lipids. The chloroplast, an organelle often subject to oxidative stress, contains a high proportion of linolenic and linoleic acids in its membrane. When these prevalent fatty acids undergo lipid peroxidation, a variety of short-chain carbonyls may be formed. A subset of these, α,β-unsaturated carbonyls, such as acrolein are known to cause damage to cells and tissues. In chloroplasts, this damage can threaten to disrupt to vital process of photosynthesis [PMID 18538576, 19578873, 12694595]. Therefore, several mechnisms for detoxifying these reactive carbonyl compounds are present in chloroplasts [PMID 21169366]. Glutathione-S-transferase (GST)-based modification of toxic compounds is one robust system that is supported by high levels of glutathione in the chloroplast. But, there is evidence that compounds such as acrolein reduce the rate of photosynthesis when glutathione needed for detoxification in not available to allow the function of several Calvin cycle enzymes [PMID 19578873]. The NADPH-dependent set of reactions depicted in this metabolic cluster provide another means for reducing the toxicity of reactive eletrophilic carbonyl compounds in the chloroplast [PMID 21169366, 19616008]. Similar pathways for detoxification are likely to exist in the mitochondria and cytosol, but, they will be carried out by a set of related enzymes present in those compartments [PMID 21169366]. About This Pathway Two different type of enzymatic activities that can be used to minimize the threat posed by reactive carbonyl compounds are shown in this metabolic cluster. AOR acts to reduce the the unsaturated bond on α,β-unsaturated carbonyls, leading to the production of saturated ketones and aldehydes. Although the action of this enzyme is important, it cannot detoxify the whole assortment of reactive carbonyl compounds on its own. First, it does not show strong activity against α,β-unsaturated carbonyls that have more than 5 carbons. Second, the saturated aldehydes produced by AOR can also be dangerous to the plant. Therefore, additional enzymes with over-lapping substrate specificities, namely, a chloroplastic aldo-keto reductase and chloroplastic aldehyde reductase contribute to the protection of this organelle by reducing the carbonyl groups on toxic compounds to yield the corresponding alcohols [PMID 21169366, 19616008].
